Pathway: Terpenoid backbone biosynthesis - Cellulomonas xiejunii
KEGG pathway cxie00900
Organism: Cellulomonas xiejunii (Prokaryotes > Bacteria > Actinomycetota > Cellulomonas)
Derived from the reference map by orthology, which does not show that the pathway is active here.
Class: Metabolism > Metabolism of terpenoids and polyketides

Terpenoids, also known as isoprenoids, are a large class of natural products consisting of isoprene (C5) units. There are two biosynthetic pathways, the mevalonate pathway and the non-mevalonate pathway or the MEP/DOXP pathway, for the terpenoid building blocks: isopentenyl diphosphate (IPP) and dimethylallyl diphosphate (DMAPP). The action of prenyltransferases then generates higher-order building blocks: geranyl diphosphate (GPP), farsenyl diphosphate (FPP), and geranylgeranyl diphosphate (GGPP), which are the precursors of monoterpenoids (C10), sesquiterpenoids (C15), and diterpenoids (C20), respectively. Condensation of these building blocks gives rise to the precursors of sterols (C30) and carotenoids (C40). The MEP/DOXP pathway is absent in higher animals and fungi, but in green plants the MEP/DOXP and mevalonate pathways co-exist in separate cellular compartments. The MEP/DOXP pathway, operating in the plastids, is responsible for the formation of essential oil monoterpenes and linalyl acetate, some sesquiterpenes, diterpenes, and carotenoids and phytol. The mevalonate pathway, operating in the cytosol, gives rise to triterpenes, sterols, and most sesquiterpenes.

C5 isoprenoid biosynthesis, non-mevalonate pathway (module M00096, complete in this genome)
1) D-Glyceraldehyde 3-phosphate + Pyruvate <=> 1-Deoxy-D-xylulose 5-phosphate. Pyruvate + D-Glyceraldehyde 3-phosphate <=> 1-Deoxy-D-xylulose 5-phosphate + CO2 (R05636, EC 2.2.1.7). Catalysed by 1-deoxy-D-xylulose-5-phosphate synthase: dxs (NP048_08565).
2) 1-Deoxy-D-xylulose 5-phosphate => 2-C-Methyl-D-erythritol 4-phosphate. 2-C-Methyl-D-erythritol 4-phosphate + NADP+ <=> 1-Deoxy-D-xylulose 5-phosphate + NADPH + H+ (R05688, EC 1.1.1.267). Catalysed by 1-deoxy-D-xylulose-5-phosphate reductoisomerase: dxr (NP048_07410).
3) 2-C-Methyl-D-erythritol 4-phosphate => 4-(Cytidine 5'-diphospho)-2-C-methyl-D-erythritol. 2-C-Methyl-D-erythritol 4-phosphate + CTP <=> 4-(Cytidine 5'-diphospho)-2-C-methyl-D-erythritol + Diphosphate (R05633, EC 2.7.7.60). Catalysed by 2-C-methyl-D-erythritol 4-phosphate cytidylyltransferase: ispD (NP048_03580).
4) 4-(Cytidine 5'-diphospho)-2-C-methyl-D-erythritol => 2-Phospho-4-(cytidine 5'-diphospho)-2-C-methyl-D-erythritol. 4-(Cytidine 5'-diphospho)-2-C-methyl-D-erythritol + ATP <=> 2-Phospho-4-(cytidine 5'-diphospho)-2-C-methyl-D-erythritol + ADP (R05634, EC 2.7.1.148). Catalysed by 4-diphosphocytidyl-2-C-methyl-D-erythritol kinase: NP048_04445.
5) 2-Phospho-4-(cytidine 5'-diphospho)-2-C-methyl-D-erythritol => 2-C-Methyl-D-erythritol 2,4-cyclodiphosphate. 2-Phospho-4-(cytidine 5'-diphospho)-2-C-methyl-D-erythritol <=> 2-C-Methyl-D-erythritol 2,4-cyclodiphosphate + CMP (R05637, EC 4.6.1.12). Catalysed by 2-C-methyl-D-erythritol 2,4-cyclodiphosphate synthase: ispF (NP048_03585).
6) 2-C-Methyl-D-erythritol 2,4-cyclodiphosphate => 1-Hydroxy-2-methyl-2-butenyl 4-diphosphate. 2-C-Methyl-D-erythritol 2,4-cyclodiphosphate + 2 Reduced ferredoxin <=> 1-Hydroxy-2-methyl-2-butenyl 4-diphosphate + H2O + 2 Oxidized ferredoxin (R08689, EC 1.17.7.1). Catalysed by (E)-4-hydroxy-3-methylbut-2-enyl-diphosphate synthase: ispG (NP048_07460). Alternatively: 1-Hydroxy-2-methyl-2-butenyl 4-diphosphate + H2O + Oxidized flavodoxin <=> 2-C-Methyl-D-erythritol 2,4-cyclodiphosphate + Reduced flavodoxin (R10859, EC 1.17.7.3). Catalysed by (E)-4-hydroxy-3-methylbut-2-enyl-diphosphate synthase: ispG.
7) 1-Hydroxy-2-methyl-2-butenyl 4-diphosphate => Isopentenyl diphosphate. 1-Hydroxy-2-methyl-2-butenyl 4-diphosphate + 2 Reduced ferredoxin + 2 H+ <=> Isopentenyl diphosphate + 2 Oxidized ferredoxin + H2O (R05884, EC 1.17.7.4). Catalysed by 4-hydroxy-3-methylbut-2-en-1-yl diphosphate reductase: NP048_04975.
8) Isopentenyl diphosphate <=> Dimethylallyl diphosphate (R01123, EC 5.3.3.2). Catalysed by isopentenyl-diphosphate Delta-isomerase: idi (NP048_15640).

C10-C20 isoprenoid biosynthesis, bacteria (module M00364, complete in this genome)
1) Dimethylallyl diphosphate + Isopentenyl diphosphate => Geranyl diphosphate. Dimethylallyl diphosphate + Isopentenyl diphosphate <=> Diphosphate + Geranyl diphosphate (R01658, EC 2.5.1.1). Catalysed by geranylgeranyl diphosphate synthase, type I: NP048_10460; geranylgeranyl diphosphate synthase, type II: NP048_14720.
2) Geranyl diphosphate + Isopentenyl diphosphate => trans,trans-Farnesyl diphosphate. Geranyl diphosphate + Isopentenyl diphosphate <=> Diphosphate + trans,trans-Farnesyl diphosphate (R02003, EC 2.5.1.10). Catalysed by geranylgeranyl diphosphate synthase, type I: NP048_10460; geranylgeranyl diphosphate synthase, type II: NP048_14720.
3) trans,trans-Farnesyl diphosphate + Isopentenyl diphosphate => Geranylgeranyl diphosphate. trans,trans-Farnesyl diphosphate + Isopentenyl diphosphate <=> Diphosphate + Geranylgeranyl diphosphate (R02061, EC 2.5.1.29). Catalysed by geranylgeranyl diphosphate synthase, type I: NP048_10460; geranylgeranyl diphosphate synthase, type II: NP048_14720.

Further reactions
* Acetyl-CoA <=> Acetoacetyl-CoA. 2 Acetyl-CoA <=> CoA + Acetoacetyl-CoA (R00238, EC 2.3.1.9). Catalysed by acetyl-CoA C-acetyltransferase: NP048_15055, NP048_18690.
* Geranyl diphosphate + Isopentenyl diphosphate => 2-cis,6-trans-Farnesyl diphosphate. Geranyl diphosphate + Isopentenyl diphosphate <=> 2-cis,6-trans-Farnesyl diphosphate + Diphosphate (R08528, EC 2.5.1.68). Catalysed by short-chain Z-isoprenyl diphosphate synthase: NP048_04885.
* 1-Hydroxy-2-methyl-2-butenyl 4-diphosphate => Dimethylallyl diphosphate. Dimethylallyl diphosphate + 2 Oxidized ferredoxin + H2O <=> 1-Hydroxy-2-methyl-2-butenyl 4-diphosphate + 2 Reduced ferredoxin + 2 H+ (R08210, EC 1.17.7.4). Catalysed by 4-hydroxy-3-methylbut-2-en-1-yl diphosphate reductase: NP048_04975.
* trans,trans-Farnesyl diphosphate => di-trans,poly-cis-Undecaprenyl diphosphate. trans,trans-Farnesyl diphosphate + 8 Isopentenyl diphosphate <=> di-trans,poly-cis-Undecaprenyl diphosphate + 8 Diphosphate (R06447, EC 2.5.1.31). Catalysed by undecaprenyl diphosphate synthase: NP048_11125.

Compounds on the reference map, across all species
Pyruvate; Acetyl-CoA; D-Glyceraldehyde 3-phosphate; Isopentenyl diphosphate; Dimethylallyl diphosphate; Acetoacetyl-CoA; Geranyl diphosphate; Geranylgeranyl diphosphate; (S)-3-Hydroxy-3-methylglutaryl-CoA; (R)-Mevalonate; trans,trans-Farnesyl diphosphate; (R)-5-Phosphomevalonate; (2E,6E)-Farnesol; (R)-5-Diphosphomevalonate; all-trans-Hexaprenyl diphosphate; cis-1,4-Polyisoprene; 2-trans,6-trans-Farnesal; all-trans-Nonaprenyl diphosphate; all-trans-Octaprenyl diphosphate; all-trans-Heptaprenyl diphosphate; Protein C-terminal S-farnesyl-L-cysteine; di-trans,poly-cis-Undecaprenyl diphosphate; Protein C-terminal S-farnesyl-L-cysteine methyl ester; Phytyl diphosphate; ditrans,polycis-Polyprenyl diphosphate; Polyprenol; 2-C-Methyl-D-erythritol 4-phosphate; 4-(Cytidine 5'-diphospho)-2-C-methyl-D-erythritol; 2-Phospho-4-(cytidine 5'-diphospho)-2-C-methyl-D-erythritol; 1-Deoxy-D-xylulose 5-phosphate; 2-C-Methyl-D-erythritol 2,4-cyclodiphosphate; 1-Hydroxy-2-methyl-2-butenyl 4-diphosphate; Isoprene; 2-cis,6-trans-Farnesyl diphosphate; all-trans-Decaprenyl diphosphate; trans,octacis-Decaprenyl diphosphate; Farnesylcysteine; 2-cis,6-cis-Farnesyl diphosphate; tritrans,heptacis-Undecaprenyl diphosphate; trans,polycis-Polyprenyl diphosphate; S-Farnesyl protein; trans,trans-Farnesyl phosphate; Isopentenyl phosphate; (R)-Mevalonate 3-phosphate; (R)-Mevalonate 3,5-bisphosphate; trans-Anhydromevalonate 5-phosphate

Modules complete in this genome
* C10-C20 isoprenoid biosynthesis, bacteria (M00364)
* C10-C20 isoprenoid biosynthesis, archaea (M00365)
* C5 isoprenoid biosynthesis, non-mevalonate pathway (M00096)

Related pathways
* Glycolysis / Gluconeogenesis; Ubiquinone and other terpenoid-quinone biosynthesis; Cysteine and methionine metabolism
